Wnt signaling pathway - Macaca mulatta (rhesus monkey)
KEGG pathway mcc04310
Organism: Macaca mulatta (rhesus monkey) (Eukaryotes > Animals > Mammals > Primates)
The steps and any description are KEGG's general ones. This genome's genes are matched to them by orthology.
Class: Environmental Information Processing > Signal transduction

Wnt proteins are secreted morphogens that are required for basic developmental processes, such as cell-fate specification, progenitor-cell proliferation and the control of asymmetric cell division, in many different species and organs. There are at least three different Wnt pathways: the canonical pathway, the planar cell polarity (PCP) pathway and the Wnt/Ca2+ pathway. In the canonical Wnt pathway, the major effect of Wnt ligand binding to its receptor is the stabilization of cytoplasmic beta-catenin through inhibition of the bea-catenin degradation complex. Beta-catenin is then free to enter the nucleus and activate Wnt-regulated genes through its interaction with TCF (T-cell factor) family transcription factors and concomitant recruitment of coactivators. Planar cell polarity (PCP) signaling leads to the activation of the small GTPases RHOA (RAS homologue gene-family member A) and RAC1, which activate the stress kinase JNK (Jun N-terminal kinase) and ROCK (RHO-associated coiled-coil-containing protein kinase 1) and leads to remodelling of the cytoskeleton and changes in cell adhesion and motility. WNT-Ca2+ signalling is mediated through G proteins and phospholipases and leads to transient increases in cytoplasmic free calcium that subsequently activate the kinase PKC (protein kinase C) and CAMKII (calcium calmodulin mediated kinase II) and the phosphatase calcineurin.

Interactions and regulation (reference wiring, genes placed by orthology)
* RSPO1 group (RSPO1, RSPO2, RSPO3, RSPO4) is linked to LGR4/LGR5/LGR6 (relation type not given).
* RSPO1 group inhibits RNF43 and ZNRF3.
* ZNRF3 inhibits FZD2 group (FZD2, FZD3, FZD4, FZD8, FZD5, FZD6, FZD7, FZD1, FZD9, FZD10).
* FZD2 group acts indirectly on DVL3/DVL1/DVL2.
* DVL3/DVL1/DVL2 inhibits GSK3B.
* DVL3/DVL1/DVL2 binds CSNK2A2/CSNK2A1/CSNK2B.
* GSK3B binds FRAT1/FRAT2.
* GSK3B inhibits CTNNB1 by phosphorylation.
* FRAT1/FRAT2 binds DVL3/DVL1/DVL2.
* CTNNB1 activates TCF7 group (TCF7, TCF7L1, TCF7L2, LEF1).
* TCF7 group induces expression of MYC, JUN, FOSL1, CCND1/CCND2/CCND3, PPARD and MMP7.
* RNF43 inhibits FZD2 group.
* PORCN activates WNT2 group (WNT2, WNT2B, WNT3A, WNT3, WNT4, WNT5A, WNT5B, WNT6, WNT7A, WNT7B, WNT8B, WNT8A, WNT9A, WNT9B, WNT10A, WNT10B, WNT11, WNT16, WNT1).
* WNT2 group activates FZD2 group and LRP6/LRP5.
* LRP6/LRP5 binds FZD2 group.
* CER1 inhibits WNT2 group.
* NOTUM inhibits WNT2 group.
* SERPINF1 inhibits LRP6/LRP5.
* SFRP1 group (SFRP1, SFRP2, FRZB, SFRP4, SFRP5) inhibits WNT2 group and FZD2 group.
* CXXC4 inhibits DVL3/DVL1/DVL2.
* PRKACG/PRKACB/PRKACA binds PSEN1.
* PRKACG/PRKACB/PRKACA inhibits GSK3B.
* PRKACG/PRKACB/PRKACA phosphorylates CTNNB1.
* PSEN1 activates CTNNB1.
* CSNK1A1L/CSNK1A1 binds AXIN1/AXIN2 and CTNNB1.
* AXIN1/AXIN2 binds CSNK1E, DVL3/DVL1/DVL2, GSK3B, APC/APC2 and CTNNB1.
* APC/APC2 binds CTNNB1 and DVL3/DVL1/DVL2.
* LZTS2 inhibits CTNNB1.
* MAP3K7 phosphorylates NLK.
* NLK inhibits TCF7 group by phosphorylation.
* CHD8 inhibits CTNNB1.
* RUVBL1 binds TCF7 group and CTNNB1.
* SMAD4 activates TCF7 group.
* CREBBP/EP300 binds TCF7 group.
* WIF1 inhibits WNT2 group.
* DKK2/DKK1/DKK4 inhibits LRP6/LRP5.
* SOST inhibits LRP6/LRP5.
* BAMBI activates LRP6/LRP5 and FZD2 group by binding.
* BAMBI activates DVL3/DVL1/DVL2.
* APCDD1/APCDD1L inhibits WNT2 group and LRP6/LRP5.
* NKD1/NKD2 activates DVL3/DVL1/DVL2.
* NKD1/NKD2 inhibits DVL3/DVL1/DVL2.
* DVL3/DVL1/DVL2 acts indirectly on RAC1/RAC2/RAC3.
* DVL3/DVL1/DVL2 binds VANGL1/VANGL2 and PRICKLE2/PRICKLE1/PRICKLE3.
* PRICKLE2/PRICKLE1/PRICKLE3 binds VANGL1/VANGL2.
* RAC1/RAC2/RAC3 activates MAPK10/MAPK8/MAPK9.
* SENP2 inhibits DVL3/DVL1/DVL2.
* TP53 acts indirectly on SIAH1/694921 [SIAH1].
* SIAH1/694921 [SIAH1] binds CACYBP and CTNNB1.
* CACYBP binds SKP1.
* SKP1 binds TBL1Y/TBL1XR1/TBL1X.
* TBL1Y/TBL1XR1/TBL1X binds APC/APC2.
* TBL1Y/TBL1XR1/TBL1X ubiquitinates CTNNB1.
* APC/APC2 binds SKP1.
* FBXW11/BTRC ubiquitinates CTNNB1.
* FBXW11/BTRC binds SKP1.
* SKP1 binds CUL1.
* CUL1 binds RBX1.
* CTNNBIP1 inhibits CTNNB1.
* MCC inhibits CCAR2.
* CCAR2 inhibits SIRT1.
* SIRT1 inhibits CTNNB1.
* SOX17 inhibits TCF7 group.
* CTBP1/CTBP2/694106 [CTBP] inhibits TCF7 group.
* TLE6 group (TLE6, TLE7, TLE3, TLE1, TLE2, 706619 [GRO]) inhibits TCF7 group.
* CTNND2 inhibits TCF7 group.
* RHOA acts indirectly on MAPK10/MAPK8/MAPK9.
* RHOA dissociates from DAAM1/DAAM2.
* RHOA activates ROCK2.
* DAAM1/DAAM2 binds DVL3/DVL1/DVL2.
* WNT11 activates FZD2 group.
* FZD2 group binds GPC4, ROR1/ROR2/114669845 [ROR1] and RYK.
* INVS binds DVL3/DVL1/DVL2.
* WNT5A/WNT5B activates FZD2 group.
* FZD2 group acts indirectly on PLCB2 group (PLCB2, PLCB3, PLCB1, PLCB4).
* PLCB2 group is linked to CAMK2D group (CAMK2D, CAMK2G, CAMK2B, CAMK2A), PPP3CB group (PPP3CB, PPP3CC, PPP3CA, PPP3R1, PPP3R2) and PRKCA/PRKCB/PRKCG via Calcium cation.
* PPP3CB group dephosphorylates NFATC1 group (NFATC1, NFATC3, NFATC2, NFATC4).

Genes
* TBL1Y (100270702): F-box-like/WD repeat-containing protein TBL1Y [K04508]
* SKP1 (100423634): S-phase kinase-associated protein 1 [K03094]
* DVL3 (100423838): segment polarity protein dishevelled homolog DVL-3 isoform X1 [K02353]
* AXIN1 (100424087): axin-1 isoform X1 [K02157]
* TBL1XR1 (100424290): F-box-like/WD repeat-containing protein TBL1XR1 isoform X1 [K04508]
* TLE6 (100427438): transducin-like enhancer protein 6 isoform X2 [K04497]
* LGR6 (100428013): leucine-rich repeat-containing G-protein coupled receptor 6 isoform X1 [K08399]
* PPP3R1 (100428682): calcineurin subunit B type 1 isoform X3 [K06268]
* CBY1 (100429409): protein chibby homolog 1 isoform X1 [K23402]
* FOSL1 (106993191): fos-related antigen 1 [K04502]
* TBL1X (106995151): F-box-like/WD repeat-containing protein TBL1X isoform X2 [K04508]
* 114669845: LOW QUALITY PROTEIN: inactive tyrosine-protein kinase transmembrane receptor ROR1-like [K05122; EC 2.7.10.1]
* APCDD1 (114673868): protein APCDD1 isoform X1 [K25812]
* TLE7 (114674361): transducin-like enhancer protein 7 [K04497]
* PPP3R2 (574258): calcineurin subunit B type 2 [K06268]
* CTNNB1 (574265): catenin beta-1 [K02105]
* CCND1 (574320): G1/S-specific cyclin-D1 [K04503]
* SFRP4 (574393): secreted frizzled-related protein 4 precursor [K02185]
* NLK (677693): serine/threonine-protein kinase NLK isoform X1 [K04468; EC 2.7.11.24]
* WIF1 (677704): wnt inhibitory factor 1 precursor [K01691]
* WNT7A (693419): protein Wnt-7a [K00572]
* APC (693443): adenomatous polyposis coli protein isoform X1 [K02085]
* CXXC4 (693620): CXXC-type zinc finger protein 4 [K03344]
* WNT16 (694069): protein Wnt-16 isoform X1 [K01558]
* SOX17 (694097): transcription factor SOX-17 [K04495]
* 694106: LOW QUALITY PROTEIN: C-terminal-binding protein 2-like [K04496; EC 1.1.1.428]
* MCC (694270): colorectal mutant cancer protein isoform X2 [K26734]
* CTBP1 (694507): C-terminal-binding protein 1 [K04496; EC 1.1.1.428]
* TCF7L1 (694560): transcription factor 7-like 1 isoform X2 [K04490]
* FZD6 (694625): frizzled-6 precursor [K02376]
* MYC (694626): myc proto-oncogene protein [K04377]
* DKK2 (694869): dickkopf-related protein 2 [K02165]
* 694921: E3 ubiquitin-protein ligase SIAH1 [K04506; EC 2.3.2.27]
* CTBP2 (695124): C-terminal-binding protein 2 isoform X3 [K04496; EC 1.1.1.428]
* CSNK1A1L (695190): casein kinase I isoform alpha-like [K08957; EC 2.7.11.1]
* CCND3 (695215): G1/S-specific cyclin-D3 [K10152]
* SIRT1 (695682): NAD-dependent protein deacetylase sirtuin-1 isoform X1 [K11411; EC 2.3.1.286]
* LEF1 (695776): lymphoid enhancer-binding factor 1 isoform X3 [K04492]
* LRP6 (695843): low-density lipoprotein receptor-related protein 6 precursor [K03068]
* WNT3A (696200): protein Wnt-3a [K00312]
* PSEN1 (696274): presenilin-1 [K04505; EC 3.4.23.-]
* WNT9A (696326): protein Wnt-9a isoform X1 [K01064]
* RAC2 (696709): ras-related C3 botulinum toxin substrate 2 [K07860]
* WNT11 (696845): protein Wnt-11 isoform X2 [K01384]
* RSPO2 (697376): R-spondin-2 isoform X1 [K23097]
* CCN4 (697624): WNT1-inducible-signaling pathway protein 1 [K22471]
* NKD1 (698036): protein naked cuticle homolog 1 [K03213]
* TLE3 (698046): transducin-like enhancer protein 3 isoform X1 [K04497]
* NFATC1 (698089): nuclear factor of activated T-cells, cytoplasmic 1 isoform X2 [K04446]
* APCDD1L (699020): protein APCDD1-like [K25812]
* MAPK10 (699736): mitogen-activated protein kinase 10 isoform 1 [K04440; EC 2.7.11.24]
* SFRP2 (699915): secreted frizzled-related protein 2 [K02176]
* CSNK1E (700565): casein kinase I isoform epsilon [K08960; EC 2.7.11.1]
* WNT6 (700573): protein Wnt-6 isoform X1 [K00445]
* PRKACG (700652): cAMP-dependent protein kinase catalytic subunit gamma [K04345; EC 2.7.11.11]
* WNT10A (700692): protein Wnt-10a [K01357]
* SENP2 (700717): sentrin-specific protease 2 isoform X1 [K03345; EC 3.4.22.68]
* ROR1 (700760): inactive tyrosine-protein kinase transmembrane receptor ROR1 isoform X1 [K05122; EC 2.7.10.1]
* CCDC88C (701155): protein Daple isoform X1 [K25811]
* PRKCB (701195): protein kinase C beta type [K19662; EC 2.7.11.13]
* PRICKLE2 (701254): prickle-like protein 2 [K04511]
* DAAM1 (701706): disheveled-associated activator of morphogenesis 1 [K04512]
* LGR4 (701736): leucine-rich repeat-containing G-protein coupled receptor 4 precursor [K04309]
* TCF7L2 (701759): transcription factor 7-like 2 isoform X9 [K04491]
* SMAD4 (701803): mothers against decapentaplegic homolog 4 [K04501]
* PRICKLE1 (701864): prickle-like protein 1 isoform X2 [K04511]
* PLCB2 (701951): 1-phosphatidylinositol 4,5-bisphosphate phosphodiesterase beta-2 [K05858; EC 3.1.4.11]
* NFATC3 (702390): nuclear factor of activated T-cells, cytoplasmic 3 isoform X2 [K04446, K17333]
* CAMK2D (702504): calcium/calmodulin-dependent protein kinase type II subunit delta isoform X2 [K04515; EC 2.7.11.17]
* SFRP1 (702876): secreted frizzled-related protein 1 precursor [K02166]
* DKK1 (702997): dickkopf-related protein 1 precursor [K02165]
* FZD7 (703064): frizzled-7 [K02432]
* MMP7 (703072): matrilysin [K01397; EC 3.4.24.23]
* MAP3K7 (703101): mitogen-activated protein kinase kinase kinase 7 isoform X1 [K04427; EC 2.7.11.25]
* FZD1 (703942): frizzled-1 [K02432]
* CREBBP (704331): CREB-binding protein [K04498; EC 2.3.1.48]
* FZD4 (704754): frizzled-4 precursor [K02354]
* WNT2 (704991): protein Wnt-2 precursor [K00182]
* DKK4 (705011): dickkopf-related protein 4 [K02165]
* FRAT1 (705609): proto-oncogene FRAT1 [K03069]
* WNT5A (705692): protein Wnt-5a isoform X2 [K00444]
* FRAT2 (705730): GSK-3-binding protein FRAT2 [K03096]
* WNT2B (705773): protein Wnt-2b [K00182]
* DVL1 (705864): segment polarity protein dishevelled homolog DVL-1 isoform X1 [K02353]
* CAMK2G (705980): calcium/calmodulin-dependent protein kinase type II subunit gamma [K04515; EC 2.7.11.17]
* RUVBL1 (706044): ruvB-like 1 [K04499; EC 5.6.2.4]
* FRZB (706048): secreted frizzled-related protein 3 precursor [K25481]
* EP300 (706258): histone acetyltransferase p300 [K04498; EC 2.3.1.48]
* RHOA (706455): transforming protein RhoA [K04513]
* 706619: transducin-like enhancer protein 4 isoform X17 [K04497]
* GPC4 (706665): glypican-4 precursor [K08110]
* PPP3CB (706955): serine/threonine-protein phosphatase 2B catalytic subunit beta isoform isoform X7 [K04348; EC 3.1.3.16]
* CAMK2B (706977): calcium/calmodulin-dependent protein kinase type II subunit beta isoform X11 [K04515; EC 2.7.11.17]
* TLE1 (707336): transducin-like enhancer protein 1 [K04497]
* APC2 (707345): adenomatous polyposis coli protein 2 isoform X1 [K02085]
* SFRP5 (707738): secreted frizzled-related protein 5 [K02222]
* WNT4 (707864): protein Wnt-4 isoform X1 [K00408]
* CHD8 (708169): chromodomain-helicase-DNA-binding protein 8 isoform X5 [K04494; EC 5.6.2.-]
* PPP3CC (708233): serine/threonine-protein phosphatase 2B catalytic subunit gamma isoform isoform X2 [K04348; EC 3.1.3.16]
* FZD8 (708368): frizzled-8 [K02375]
* ROCK2 (708444): rho-associated protein kinase 2 [K17388; EC 2.7.11.39]
* WNT10B (708906): protein Wnt-10b precursor [K01357]
* FBXW11 (708990): F-box/WD repeat-containing protein 11 [K03362]
* WNT1 (709009): proto-oncogene Wnt-1 [K03209]
* CACYBP (709343): calcyclin-binding protein [K04507]
* NKD2 (709500): protein naked cuticle homolog 2 [K03213]
* PRKACB (709728): cAMP-dependent protein kinase catalytic subunit beta [K04345; EC 2.7.11.11]
* VANGL1 (709730): vang-like protein 1 isoform X1 [K04510]
* PPP3CA (709773): serine/threonine-protein phosphatase 2B catalytic subunit alpha isoform [K04348; EC 3.1.3.16]
* RNF43 (710124): E3 ubiquitin-protein ligase RNF43 [K15694; EC 2.3.2.27]
* BAMBI (710152): BMP and activin membrane-bound inhibitor homolog [K10162]
* TCF7 (710234): transcription factor 7 isoform X3 [K02620]
* WNT8B (710242): protein Wnt-8b [K00714]
* RBX1 (710252): E3 ubiquitin-protein ligase RBX1 [K03868; EC 2.3.2.32]
* CCND2 (710379): G1/S-specific cyclin-D2 [K10151]
* PORCN (710426): protein-serine O-palmitoleoyltransferase porcupine isoform X1 [K00181; EC 2.3.1.250]
* CAMK2A (710540): calcium/calmodulin-dependent protein kinase type II subunit alpha isoform X1 [K04515; EC 2.7.11.17]
* CUL1 (710581): cullin-1 [K03347]
* NFATC2 (710601): nuclear factor of activated T-cells, cytoplasmic 2 isoform X1 [K04446, K17332]
* CSNK1A1 (710775): casein kinase I isoform alpha [K08957; EC 2.7.11.1]
* FZD5 (710796): frizzled-5 [K02375]
* MAPK8 (711115): mitogen-activated protein kinase 8 isoform X1 [K04440; EC 2.7.11.24]
* LZTS2 (711279): leucine zipper putative tumor suppressor 2 isoform X1 [K26471]
* SMAD3 (711355): mothers against decapentaplegic homolog 3 [K23605]
* BTRC (711843): F-box/WD repeat-containing protein 1A isoform X2 [K03362]
* CTNNBIP1 (712257): beta-catenin-interacting protein 1 [K04493]
* RSPO3 (712288): R-spondin-3 [K23098]
* FZD2 (712381): frizzled-2 [K02235]
* CSNK2A2 (712455): casein kinase II subunit alpha' isoform X1 [K03097; EC 2.7.11.1]
* GSK3B (713114): glycogen synthase kinase-3 beta isoform X1 [K03083; EC 2.7.11.26]
* SOST (713617): sclerostin precursor [K16834]
* WNT8A (713764): protein Wnt-8a [K00714]
* FZD3 (713839): frizzled-3 precursor [K02329]
* WNT7B (713864): protein Wnt-7b isoform X2 [K00572]
* CER1 (713924): cerberus precursor [K01645]
* RSPO1 (713976): R-spondin-1 isoform X2 [K19471]
* ZNRF3 (714156): E3 ubiquitin-protein ligase ZNRF3 isoform X1 [K16273; EC 2.3.2.27]
* DVL2 (714381): segment polarity protein dishevelled homolog DVL-2 [K02353]
* INVS (714490): inversin isoform X5 [K19626]
* NFATC4 (714785): nuclear factor of activated T-cells, cytoplasmic 4 isoform X2 [K04446, K17334]
* CSNK2A1 (714841): casein kinase II subunit alpha [K03097; EC 2.7.11.1]
* RSPO4 (715268): R-spondin-4 isoform X1 [K23099]
* NOTUM (715276): palmitoleoyl-protein carboxylesterase NOTUM [K19882; EC 3.1.1.98]
* ROR2 (715482): tyrosine-protein kinase transmembrane receptor ROR2 isoform X1 [K05123; EC 2.7.10.1]
* PRICKLE3 (715644): prickle planar cell polarity protein 3 [K04511]
* MAPK9 (715782): mitogen-activated protein kinase 9 isoform X2 [K04440; EC 2.7.11.24]
* CSNK2B (715807): casein kinase II subunit beta [K03115]
* TP53 (716170): cellular tumor antigen p53 [K04451]
* CCAR2 (716288): cell cycle and apoptosis regulator protein 2 [K25816]
* FZD9 (716392): frizzled-9 [K02842]
* JUN (716452): transcription factor AP-1 [K04448]
* SIAH1 (716629): E3 ubiquitin-protein ligase SIAH1 [K04506; EC 2.3.2.27]
* WNT9B (716877): protein Wnt-9b [K01064]
* CTNND2 (716900): catenin delta-2 isoform X2 [K23491]
* WNT3 (716909): proto-oncogene Wnt-3 [K00312]
* RAC1 (717755): ras-related C3 botulinum toxin substrate 1 isoform X1 [K04392]
* PLCB3 (717764): 1-phosphatidylinositol 4,5-bisphosphate phosphodiesterase beta-3 [K05858; EC 3.1.4.11]
* FZD10 (717812): frizzled-10 [K02842]
* PLCB1 (718387): 1-phosphatidylinositol 4,5-bisphosphate phosphodiesterase beta-1 [K05858; EC 3.1.4.11]
* PRKCA (718412): protein kinase C alpha type [K02677; EC 2.7.11.13]
* PLCB4 (718418): 1-phosphatidylinositol 4,5-bisphosphate phosphodiesterase beta-4 isoform X3 [K05858; EC 3.1.4.11]
* AXIN2 (718566): axin-2 isoform X1 [K04385]
* PRKACA (718632): cAMP-dependent protein kinase catalytic subunit alpha isoform X1 [K04345; EC 2.7.11.11]
* LGR5 (718661): leucine-rich repeat-containing G-protein coupled receptor 5 isoform X1 [K04308]
* PPARD (718861): peroxisome proliferator-activated receptor delta isoform X1 [K04504]
* RYK (718950): tyrosine-protein kinase RYK isoform X2 [K05128; EC 2.7.10.1]
* RAC3 (719305): ras-related C3 botulinum toxin substrate 3 isoform X1 [K07861]
* DAAM2 (719553): disheveled-associated activator of morphogenesis 2 isoform X1 [K04512]
* VANGL2 (720239): vang-like protein 2 [K04510]
* PRKCG (720263): protein kinase C gamma type [K19663; EC 2.7.11.13]
* SERPINF1 (721262): pigment epithelium-derived factor [K19614]
* LRP5 (721605): low-density lipoprotein receptor-related protein 5 isoform X1 [K03068]
* TLE2 (721644): transducin-like enhancer protein 2 isoform X2 [K04497]
* WNT5B (721685): protein Wnt-5b [K00444]

Compounds on the reference map, across all species
Calcium cation

Related pathways
* MAPK signaling pathway; Cell cycle; p53 signaling pathway; Ubiquitin mediated proteolysis; TGF-beta signaling pathway; Focal adhesion; Adherens junction; Alzheimer disease

References
* Hatsell S et al. Beta-catenin and Tcfs in mammary development and cancer. J Mammary Gland Biol Neoplasia 8:145-58 (2003) doi:10.1023/A:1025944723047
* Yang Y. Wnts and wing: Wnt signaling in vertebrate limb development and musculoskeletal morphogenesis. Birth Defects Res Part C Embryo Today 69:305-17 (2003) doi:10.1002/bdrc.10026
* Kalderon D. Similarities between the Hedgehog and Wnt signaling pathways. Trends Cell Biol 12:523-31 (2002) doi:10.1016/S0962-8924(02)02388-7
* Nusse R. Wnts and Hedgehogs: lipid-modified proteins and similarities in signaling mechanisms at the cell surface. Development 130:5297-305 (2003) doi:10.1242/dev.00821
* Jope RS and Johnson GV. The glamour and gloom of glycogen synthase kinase-3. Trends Biochem Sci 29:95-102 (2004) doi:10.1016/j.tibs.2003.12.004
* Veeman MT et al. A second canon. Functions and mechanisms of beta-catenin-independent Wnt signaling. Dev Cell 5:367-77 (2003) doi:10.1016/S1534-5807(03)00266-1
* Sun TQ et al. PAR-1 is a Dishevelled-associated kinase and a positive regulator of Wnt signalling. Nat Cell Biol 3:628-36 (2001) doi:10.1038/35083016
* Saito-Diaz K et al. The way Wnt works: Components and mechanism. Growth Factors 31:1-31 (2013) doi:10.3109/08977194.2012.752737
* Carethers JM. Intersection of transforming growth factor-beta and Wnt signaling pathways in colorectal cancer and metastasis. Gastroenterology 137:33-6 (2009) doi:10.1053/j.gastro.2009.05.011
* Lin Z et al. The pseudoreceptor BMP and activin membrane-bound inhibitor positively modulates Wnt/beta-catenin signaling. J Biol Chem 283:33053-8 (2008) doi:10.1074/jbc.M804039200
* Niehrs C. The complex world of WNT receptor signalling. Nat Rev Mol Cell Biol 13:767-79 (2012) doi:10.1038/nrm3470
* Abou Ziki MD and Mani A. Wnt signaling, a novel pathway regulating blood pressure? State of the art review. Atherosclerosis 262:171-178 (2017) doi:10.1016/j.atherosclerosis.2017.05.001
* He Y et al. delta-Catenin interacts with LEF-1 and negatively regulates its transcriptional activity. Cell Biol Int 39:954-61 (2015) doi:10.1002/cbin.10465
* Esaki N et al. The Daple-CK1epsilon complex regulates Dvl2 phosphorylation and canonical Wnt signaling. Biochem Biophys Res Commun 532:406-413 (2020) doi:10.1016/j.bbrc.2020.08.066
* Yiew NKH et al. A novel role for the Wnt inhibitor APCDD1 in adipocyte differentiation: Implications for diet-induced obesity. J Biol Chem 292:6312-6324 (2017) doi:10.1074/jbc.M116.758078
